Organism: Cucumis sativus
Source: MapMan bin assignment (MapMan store resource 536)

Control (93):
csav3_1g004160, csav3_1g014150, csav3_1g014250, csav3_1g031990, csav3_1g034090, csav3_1g038950, csav3_1g042810, csav3_1g045720, csav3_1g046690, csav3_2g002150, csav3_2g002160, csav3_2g005220, csav3_2g006500, csav3_2g011460, csav3_2g016420, csav3_2g019680, csav3_2g024890, csav3_2g025350, csav3_2g026360, csav3_2g026460, csav3_2g028960, csav3_2g029450, csav3_2g030100, csav3_2g031060, csav3_2g031640,
csav3_2g032750, csav3_2g035200, csav3_3g010070, csav3_3g011030, csav3_3g014420, csav3_3g018270, csav3_3g029910, csav3_3g034820, csav3_3g042560, csav3_3g046660, csav3_3g047460, csav3_4g000140, csav3_4g004350, csav3_4g009290, csav3_4g013560, csav3_4g017320, csav3_4g024290, csav3_4g024960, csav3_4g025140, csav3_4g025170, csav3_4g027460, csav3_4g029350, csav3_4g031270, csav3_4g034710, csav3_4g034820,
csav3_4g035020, csav3_4g037240, csav3_4g037650, csav3_5g008200, csav3_5g012990, csav3_5g014510, csav3_5g025710, csav3_5g027140, csav3_5g030480, csav3_5g031210, csav3_5g031850, csav3_5g035600, csav3_5g035790, csav3_5g036930, csav3_6g006470, csav3_6g009080, csav3_6g010160, csav3_6g012330, csav3_6g013630, csav3_6g014430, csav3_6g016910, csav3_6g031550, csav3_6g034150, csav3_6g038250, csav3_6g038510,
csav3_6g038710, csav3_6g041000, csav3_6g042870, csav3_6g043520, csav3_6g044060, csav3_6g045120, csav3_6g047810, csav3_7g008040, csav3_7g008310, csav3_7g008680, csav3_7g016240, csav3_7g023020, csav3_7g025920, csav3_7g027590, csav3_7g028110, csav3_7g029010, csav3_7g032940, csav3_7g033170

Chromatin condensation (16):
csav3_2g024870, csav3_2g034670, csav3_3g016100, csav3_3g040360, csav3_5g023940, csav3_5g027630, csav3_6g044070, csav3_7g000690, csav3_ung044290, csav3_ung044300, csav3_ung067560, csav3_ung067570, csav3_ung075600, csav3_ung088690, csav3_ung088700, csav3_ung225770

Chromosome segregation (19):
csav3_1g001290, csav3_1g003130, csav3_1g024160, csav3_2g010390, csav3_3g009520, csav3_3g018800, csav3_3g021940, csav3_4g024810, csav3_4g026470, csav3_5g025650, csav3_5g036000, csav3_6g022300, csav3_6g032180, csav3_6g045820, csav3_7g005850, csav3_7g011380, csav3_7g025320, csav3_7g033010, csav3_7g033280

Metaphase to anaphase transition (19):
csav3_1g001850, csav3_5g026770, csav3_5g036390, csav3_3g042790, csav3_7g024700, csav3_4g007910, csav3_1g008170, csav3_4g030530, csav3_5g025240, csav3_3g032410, csav3_5g001220, csav3_1g030810, csav3_1g045710, csav3_6g039130, csav3_4g010540, csav3_6g017350, csav3_5g010260, csav3_1g008200, csav3_5g003380

Sister chromatid separation (31):
csav3_1g012120, csav3_1g013340, csav3_1g015470, csav3_1g038120, csav3_1g045470, csav3_2g009440, csav3_2g021060, csav3_2g032450, csav3_3g000010, csav3_3g031030, csav3_3g037920, csav3_4g000390, csav3_4g007570, csav3_4g008740, csav3_4g010560, csav3_4g023280, csav3_4g028210, csav3_4g028330, csav3_4g037720, csav3_5g010370, csav3_5g023250, csav3_5g025110, csav3_5g030550, csav3_5g037180, csav3_6g001130,
csav3_6g008680, csav3_6g032190, csav3_7g005870, csav3_7g026800, csav3_7g031920, csav3_ung233270

Arrest (2):
csav3_5g027070, csav3_5g033980

MapMan bin: Cell division > cell cycle organisation
Identifier: 13.2
Parent bin: Cell division
Child terms with annotated genes: Cell division > cell cycle organisation > cell cycle control (93); Cell division > cell cycle organisation > chromatin condensation (16); Cell division > cell cycle organisation > chromosome segregation (19); Cell division > cell cycle organisation > metaphase to anaphase transition (19); Cell division > cell cycle organisation > sister chromatid separation (31); Cell division > cell cycle organisation > cell cycle arrest (2)
